MapMan bin: RNA processing > organelle machinery > pre-mRNA splicing > mitochondrial RNA splicing > group-II intron splicing
Species: Utricularia gibba
Database: MapMan bin assignment (PLAZA 5.0)
Identifier: 16.11.4.2.1
Parent bin: RNA processing > organelle machinery > pre-mRNA splicing > mitochondrial RNA splicing
Child terms with annotated genes: RNA processing > organelle machinery > pre-mRNA splicing > mitochondrial RNA splicing > group-II intron splicing > splicing factor (MISF26) (1); RNA processing > organelle machinery > pre-mRNA splicing > mitochondrial RNA splicing > group-II intron splicing > splicing factor (MISF68) (1); RNA processing > organelle machinery > pre-mRNA splicing > mitochondrial RNA splicing > group-II intron splicing > type-I splicing factor (nMAT1/2) (3); RNA processing > organelle machinery > pre-mRNA splicing > mitochondrial RNA splicing > group-II intron splicing > type-II splicing factor (nMAT3/4) (2); RNA processing > organelle machinery > pre-mRNA splicing > mitochondrial RNA splicing > group-II intron splicing > RNA helicase (PMH) (1); RNA processing > organelle machinery > pre-mRNA splicing > mitochondrial RNA splicing > group-II intron splicing > splicing factor (WTF9) (1); RNA processing > organelle machinery > pre-mRNA splicing > mitochondrial RNA splicing > group-II intron splicing > splicing factor (mCSF) (2); RNA processing > organelle machinery > pre-mRNA splicing > mitochondrial RNA splicing > group-II intron splicing > splicing factor (mPTH) (1)

RNA processing > organelle machinery > pre-mRNA splicing > mitochondrial RNA splicing > group-II intron splicing > splicing factor (MISF26) (1):
unitig_21.g20398

RNA processing > organelle machinery > pre-mRNA splicing > mitochondrial RNA splicing > group-II intron splicing > splicing factor (MISF68) (1):
unitig_27.g25088

RNA processing > organelle machinery > pre-mRNA splicing > mitochondrial RNA splicing > group-II intron splicing > type-I splicing factor (nMAT1/2) (3):
- unitig_32.g11443
- unitig_62.g23447
- unitig_65.g29877

RNA processing > organelle machinery > pre-mRNA splicing > mitochondrial RNA splicing > group-II intron splicing > type-II splicing factor (nMAT3/4) (2):
unitig_748.g7231, unitig_8.g4728

RNA processing > organelle machinery > pre-mRNA splicing > mitochondrial RNA splicing > group-II intron splicing > RNA helicase (PMH) (1):
- unitig_62.g23249

RNA processing > organelle machinery > pre-mRNA splicing > mitochondrial RNA splicing > group-II intron splicing > splicing factor (WTF9) (1):
unitig_0.g2289

RNA processing > organelle machinery > pre-mRNA splicing > mitochondrial RNA splicing > group-II intron splicing > splicing factor (mCSF) (2):
unitig_8.g3342 unitig_749.g14360

RNA processing > organelle machinery > pre-mRNA splicing > mitochondrial RNA splicing > group-II intron splicing > splicing factor (mPTH) (1):
unitig_578.g15878
